Organism: Rattus norvegicus
Category: Protein
Propagated by homology from PW064765

Regulation:
Protein BTG2 (Btg2) activates (+) BTG1 - PRMT1 (Btg1, Prmt1)
Beta-nerve growth factor (Ngf) activates (+) Protein BTG2 (Btg2)
Retinoblastoma-associated protein (Rb1) activates (+) RB1 - Phosphate
Cellular tumor antigen p53 (Tp53) activates (+) Protein BTG2 (Btg2)
Protein BTG2 (Btg2) activates (+) Homeobox protein Hox-B9
Protein BTG2 (Btg2) activates (+) BTG1 - CAF1 (Btg1, Chaf1a)
G1/S-specific cyclin-D1 (Ccnd1) activates (+) RB1 - Phosphate
Protein BTG2 (Btg2) inhibits (-) G1/S-specific cyclin-D1 (Ccnd1)
Fibroblast growth factor 1 (Fgf1) activates (+) Protein BTG2 (Btg2)

Proteins:
Protein BTG2 (Btg2, P27049); Fibroblast growth factor 1 (Fgf1, P61149); Chromatin assembly factor 1 subunit A (Chaf1a, M0R3S3); Beta-nerve growth factor (Ngf, P25427); Protein BTG1 (Btg1, Q63073); Protein arginine N-methyltransferase 1 (Prmt1, Q63009); Retinoblastoma-associated protein (Rb1, Q63527); Homeobox protein Hox-D9 (Hoxd9, B5DFK3); Cellular tumor antigen p53 (Tp53, Q66HM0); G1/S-specific cyclin-D1 (Ccnd1, P39948)

Summary:
BTG Family Member-2 (BTG2) is endowed with antiproliferative activity. The expression of BTG2 in cycling cells induces accumulation of hypophosphorylated, growth-inhibitory forms of Retinoblastoma protein(Rb) and lead to G1 arrest through impairment of DNA synthesis. Rb is a nuclear phosphoprotein whose phosphorylation state oscillates regularly during the cell cycle. Hypophosphorylated Rb associates with members of the E2F family of transcription factors, impairing their activity and leading to a cell cycle block in G1. Conversely, the phosphorylation of Rb inactivates its growth suppression activity by freeing E2F molecules, thus enabling them to transactivate genes required for the progression of the cell into S phase and the remainder of the cell cycle. Cyclin-dependent kinases (CDKs) are the molecules responsible for Rb phosphorylation and its consequent inactivation.

Pathway: BTG Family Proteins and Cell Cycle Regulation (SMP0108235, PW109277)